Target: Dmd
Organism: Mus musculus (translated from human by orthology)
Identifier: P11531
Protein name: Dystrophin

Regulation collected from pathway and interaction resources:
1. Atm (Serine-protein kinase ATM) acts on Dmd [SPIKE; PMID 20068231]
2. Atr acts on Dmd [SPIKE; PMID 20068231]
3. Prkdc (DNA-dependent protein kinase catalytic subunit) acts on Dmd [SPIKE; PMID 20068231]
4. Signalling regulators without a cited paper, each inhibits Dmd: Yy1 [Wang]
5. Myod1 (Myoblast determination protein 1) induces transcription of Dmd [ExTRI, GEREDB, NTNU.Curated, PAZAR, DoRothEA confidence D; PMID 11259421, 1316911, 22727434, 8784808, 9571041]
6. Sp1 induces transcription of Dmd [ExTRI, Pavlidis2021; PMID 15550398, 19943855, 27143785]
7. Srf (Serum response factor) induces transcription of Dmd [ARACNe-GTEx, DoRothEA-A, ExTRI, NTNU.Curated, PAZAR, TRRUST, DoRothEA confidence A; PMID 11259421, 9032300, 9571041]
8. Sp3 (Transcription factor Sp3) induces transcription of Dmd [ExTRI, Pavlidis2021; PMID 15550398, 27143785]
9. Yy1 (Transcriptional repressor protein YY1) represses transcription of Dmd [ExTRI, NTNU.Curated, Pavlidis2021; PMID 27143785, 9837957]
10. Ar (Androgen receptor) regulates transcription of Dmd [HTRIdb; PMID 20610535]
11. Foxp3 (Forkhead box protein P3) regulates transcription of Dmd [HTRIdb; PMID 20554955]
12. Transcription factors without a cited paper, each regulates transcription of Dmd: Jun [JASPAR, ReMap, RegNetwork, TRED, DoRothEA confidence B]
13. Phosphorylation at Ser3059 by Mapk3 [PhosphoSite]
14. Binding partners, no direction known: Acta1 [HINT, HPRD, SPIKE; PMID 11259305, 1544421, 16189514]; Actc1 [HPRD, SPIKE; PMID 11997265, 16189514]; Ctnnal1 [HINT, HuRI, IntAct; PMID 21115837, 33961781, 25416956, 32296183]; Dag1 [BioGRID, HINT, HPRD, KEGG, LMPID, Lit-BM-17; PMID 10932245, 7592992, 10355629, 19109891]; Dmd [HINT, HPRD; PMID 10801490, 22911693]; Dtna [HINT, HPRD, IntAct, Lit-BM-17, SPIKE; PMID 10767429, 16448387, 33961781, 9356463, 9701558, 16713569]; Dtnb [HINT, HPRD, HuRI, IntAct, SPIKE; PMID 10545507, 16448387, 33961781, 9395493, 25416956, 31515488]; Haus1 [HINT, IntAct; PMID 33961781, 25416956]; Krt19 [HPRD, Lit-BM-17, SPIKE; PMID 16000376, 17145710]; Krt8 [HPRD, SPIKE; PMID 16000376, 17145710]; Map3k5 [SPIKE; PMID 20936779]; Snta1 [BioGRID, HINT, HPRD, IntAct; PMID 7890602, 10747910, 33961781, 9356463, 11571312]; Sntb1 [HINT, HPRD, IntAct, SPIKE; PMID 33961781, 7844150, 8576247, 17145710]; Sntb2 [BioGRID, HINT, HPRD, IntAct, SPIKE; PMID 22937058, 33961781, 8576247, 17145710]; Sntg1 [HINT, HPRD; PMID 10747910, 11352924, 33961781]; Sntg2 [HINT, HPRD; PMID 10747910, 33961781]